Coenzyme metabolism > chlorophyll metabolism > chlorophyll biosynthesis > de novo phytyl-diphosphate biosynthesis > geranylgeranyl reductase (CHLP)
Arabidopsis thaliana, MapMan bin assignment (MapMan store resource 532)

Identifier: 7.13.1.8.1
Parent bin: Coenzyme metabolism > chlorophyll metabolism > chlorophyll biosynthesis > de novo phytyl-diphosphate biosynthesis

Genes assigned to this bin (1):
- AT1G74470 (Pyridine nucleotide-disulfide oxidoreductase family protein)
